A KEGG organism pathway
Organism: Pectobacterium versatile (Prokaryotes > Bacteria > Enterobacteria > Pectobacterium)
Projected from a reference pathway through KEGG orthologs, so not all of it need apply to this organism.

## Interactions and regulation (reference wiring, genes placed by orthology)
* cheA activates cheY, cheB and cheV by phosphorylation.
* cheB activates and inhibits trg group (trg, OA04_37160 [mcp], OA04_41750 [mcp], OA04_04500 [tsr], OA04_00910 [tar], OA04_01030 [tar], OA04_25260 [tar]) and aer1/aer2/OA04_36680 [aer] by demethylation.
* aer1/aer2/OA04_36680 [aer] activates the complex of cheW + cheA.
* trg group activates the complex of cheW + cheA.
* cheY acts indirectly on the complex of fliN + fliM + fliG.
* The complex of fliN + fliM + fliG acts indirectly on the complex of motA + motB.
* cheR activates and inhibits trg group and aer1/aer2/OA04_36680 [aer] by methylation.
* cheZ inhibits cheY by dephosphorylation.
* fliN inhibits cheY by dephosphorylation.
* D-Ribose activates rbsB/OA04_29740 [rbsB].
* rbsB/OA04_29740 [rbsB] activates trg.
* trg activates the complex of cheW + cheA.
* Dipeptide activates dppA/OA04_27260 [dppA].
* Serine activates OA04_04500 [tsr].
* OA04_04500 [tsr] activates the complex of cheW + cheA.
* L-Aspartate activates OA04_00910 [tar]/OA04_01030 [tar]/OA04_25260 [tar].
* OA04_00910 [tar]/OA04_01030 [tar]/OA04_25260 [tar] activates the complex of cheW + cheA.

## Genes
* cheR (OA04_16300): chemotaxis methyltransferase CheR [K00575; EC 2.1.1.80]
* fliG (OA04_16620): flagellar motor switch protein FliG [K02410]
* fliM (OA04_16560): flagellar motor switch protein FliM [K02416]
* fliN (OA04_16550): flagellar motor switch protein FliN [K02417]
* motA (OA04_16250): flagellar motor protein MotA [K02556]
* motB (OA04_16260): flagellar motor protein [K02557]
* OA04_37160: diguanylate cyclase [K03406]
* OA04_41750: methyl-accepting chemotaxis sensory transducer [K03406]
* cheA (OA04_16270): chemotaxis signal transduction histidine kinase [K03407; EC 2.7.13.3]
* cheW (OA04_16280): purine-binding chemotaxis protein CheW [K03408]
* cheB (OA04_16310): chemotaxis-specific methylesterase [K03412; EC 3.1.1.61, 3.5.1.44]
* cheY (OA04_16320): two-component system, chemotaxis family, chemotaxis protein CheY [K03413]
* cheZ (OA04_16330): chemotaxis protein CheZ [K03414]
* cheV (OA04_28300): two-component system, chemotaxis family, chemotaxis protein CheV [K03415]
* aer1 (OA04_19810): aerotaxis receptor [K03776]
* aer2 (OA04_19820): aerotaxis receptor [K03776]
* OA04_36680: aerotaxis receptor [K03776]
* OA04_04500: methyl-accepting chemotaxis protein [K05874]
* OA04_00910: methyl-accepting chemotaxis sensory transducer [K05875]
* OA04_01030: methyl-accepting chemotaxis protein [K05875]
* OA04_25260: methyl-accepting chemotaxis citrate transducer [K05875]
* trg (OA04_16210): methyl-accepting chemotaxis protein [K05876]
* rbsB (OA04_00130): D-ribose transporter subunit RbsB [K10439]
* OA04_29740: sugar ABC transporter periplasmic binding protein [K10439]
* OA04_27260: periplasmic dipeptide transport protein [K12368]
* dppA (OA04_44810): periplasmic dipeptide transport protein [K12368]

Name of this pathway: Bacterial chemotaxis - Pectobacterium versatile
KEGG pathway pvz02030
Class: Cellular Processes > Cell motility
